EMBL GEMs Actinopolymorpha singaporensis DSM 22024: Exchange and demand reactions
Organism: Actinopolymorpha singaporensis DSM 22024
138 reactions.

Boundary reactions, extracellular space, both ways: (S)-Propane-1,2-diol; D-Glucose; H2O; 2-Dehydro-D-gluconate; H+; 2 Hydroxymethyl phenol; 4-Aminobenzoate; Chloride; L-Arabinose; L Arabinitol; Acetaldehyde; Choline; Phosphate; R Acetoin; Acetyl-cystine-bimane; Ammonium; L-Cysteine; L-Glutamine; L-Threonine; L-Arginine; Cys-Gly; Maltose; Amylose (n=300 repeat units, alpha-1,4-glc); D Arabinose; Fe3+; Arbutin; L-Lysine; Ornithine; L-Aspartate; Arsenite; Arsenate; Potassium; L-Proline; Cellobiose; Bimane; R R 2 3 Butanediol; Butanesulfonate; Benzyl alcohol; Benzoate; Calcium; 1,5-Diaminopentane; Choline sulfate; Magnesium; Mn2+; Co2+; Zinc; Succinate; CO2; L-Carnitine; Cu2+; Cu+; O2; L-Glutamate; Decanoate (n-C10:0); D-Galacturonate; Ethanolamine; Ethanesulfonate; Fe2+; Enterochelin; Fe-enterobactin; Sn-Glycero-3-phosphoethanolamine; Sn-Glycero-3-phospho-1-inositol; D-Galactose; D-Galactonate; D Galactarate; D-Galactarate; Galactomannan(n=4 repeat units mannose, alpha-1,4 man); Galactomannan (n=600 repeat units mannose, alpha-1,4 man); Galactomannan(n=6 repeat units mannose, alpha-1,4 man); Reduced glutathione; D-Glucarate; D-Glucuronate; Beta-1,3/1,4-glucan (Barley, n=6, Glc beta1->3,4 Glc); Beta-1,3/1,4-glucan (Barley, n=4, Glc beta1->3,4 Glc); Glycerol 3-phosphate; D-Glyceraldehyde; Glycine betaine; Glycogen (n=1500 repeat units) (glc alpha 1,4/6 glc); Glycerol; Guanine; Hydrogen sulfide; Protoheme; Hexanesulfonate; 4-Hydroxyphenylacetate; Hydroquinone; Hypoxanthine; Taurine; Myo-Inositol; Isethionic acid; Alpha L Arabinan; Lactose; Laminaribiose; Laminarin (n=30 repeat units, beta -1,3 glc); D-Malate; Maltoheptaose; Mannotetraose; Melibiose; L-Methionine; Molybdate; Undecaprenyl-diphospho-N-acetylmuramoyl-(N-acetylglucosamine)-L-ala-D-glu-meso-2,6-diaminopimeloyl-D-ala-D-ala; Methanesulfonate; Nitrite; UMP; Nitrate; Nitric oxide; Undecaprenyl diphosphate galactose-rhamnose-mannose-abequose-acetyl; Octanoate (n-C8:0); Phenylacetic acid; (R)-Pantothenate; L-Prolinylglycine; Sulfate; Urate; Raffinose; Spermidine; Urea; D-Ribose; L-Rhamnose; Salmochelin-S4; Salicin; D-Sorbitol; Shikimate; Sucrose; Sulfoacetate; L-tartrate; Trimethylamine; Trimethylamine N-oxide; Trehalose; Thiosulfate; Vanillin; Xylan (12 backbone units, 3 glcur side chain); Xylan (4 backbone units, 1 glcur side chain); Xylan (8 backbone units, 2 glcur side chain); D-Xylose; L-Xylulose.

Boundary reactions, cytosol, leaves the system: 4-Hydroxy-benzyl alcohol; Aminoacetaldehyde; Bis-molybdopterin guanine dinucleotide; Siroheme.